Motor proteins - Psilocybe cubensis (magic mushroom)
KEGG pathway pcub04814
Organism: Psilocybe cubensis (magic mushroom) (Eukaryotes > Fungi > Basidiomycetes > Agaricomycetes)
Genes are placed on KEGG's reference pathway by orthology. The organism may not use every step.
Only part of this genome's gene assignments is listed here.
Class: Cellular Processes > Cell motility

## Genes
- JR316_0000267: Dynactin, 150 kDa isoform [K04648]
- JR316_0008416: gamma-tubulin [K10389]
- JR316_0003752: Kinesin heavy chain [K10396; EC 5.6.1.3]
- JR316_0004508: Kinesin-like protein 6 [K10401]
- JR316_0008457: Kinesin-like protein klpA [K10405; EC 5.6.1.4]
- JR316_0008148: Dynein 8 kDa light chain, flagellar outer arm [K10418]
